FAD biosynthesis in Parabacteroides distasonis ATCC 8503

Class: Cofactor biosynthesis. Proteins placed by automatic annotation (unreviewed entries).

Sub-pathway: FAD from FMN
Step 1 of 1: FAD synthase (EC 2.7.7.2); riboflavin kinase (EC 2.7.1.26). Genes: BDI_3100 (A6LGJ2)
  FMN + ATP + H(+) = FAD + diphosphate [RHEA:17237]
  riboflavin + ATP = FMN + ADP + H(+) [RHEA:14357]
